Organism: Aeromicrobium fastidiosum. Proteins placed by automatic annotation (unreviewed entries).

Other members. Genes: ESP62_015945 (A0A641AJ94)

Pathway: acetoin degradation (ketone degradation) in Aeromicrobium fastidiosum.
